Mouse-GEM: Transport reactions (part 9 of 21)
Organism: Mus musculus
4013 reactions and 532 genes.

reaction | equation | compartment | EC | gene rule | PMID
transport of estradiol-17beta 3-glucuronide (cytosol to endoplasmic reticulum) | estradiol-17beta 3-glucuronide [cytosol] ⇌ estradiol-17beta 3-glucuronide [endoplasmic reticulum] | several | - | Slco1a1 or Slco1a4 or Slco1a5 or Slco4a1 or Slco1b2 or Slco1c1 | -
transport of estradiol-17beta 3-glucuronide (cytosol to extracellular) | ATP [cytosol] + estradiol-17beta 3-glucuronide [cytosol] + H2O [cytosol] → ADP [cytosol] + estradiol-17beta 3-glucuronide [extracellular] + H+ [cytosol] + Pi [cytosol] | several | - | Abcc4 | -
17Beta-Estradiol 3-Glucosiduronic Acid Transport by ABCa8 | ATP [cytosol] + estradiol-17beta 3-glucuronide [extracellular] + H2O [cytosol] → ADP [cytosol] + estradiol-17beta 3-glucuronide [cytosol] + H+ [cytosol] + Pi [cytosol] | several | - | Abca8b | -
transport of oxalate (cytosol to extracellular) | 2 HCO3- [cytosol] + oxalate [extracellular] → 2 HCO3- [extracellular] + oxalate [cytosol] | several | - | Slc26a3 or Slc26a1 or Slc26a2 | -
Mitochondrial Carrier (Mc) Tcdb:2.A.29.7.2 | citrate [mitochondria] + oxalate [cytosol] ⇌ citrate [cytosol] + oxalate [mitochondria] | several | - | Slc25a1 | 14598172, 16919238, 17173541, 18406340, 8132483
Citrate Transport, Mitochondrial | citrate [cytosol] + malate [mitochondria] ⇌ citrate [mitochondria] + malate [cytosol] | several | 4.2.1.56 | Slc25a1 | 14598172
Mitochondrial Carrier (Mc) Tcdb:2.A.29.7.2 | citrate [cytosol] + succinate [mitochondria] ⇌ citrate [mitochondria] + succinate [cytosol] | several | - | Slc25a1 | 14598172, 16919238, 17173541, 18406340, 8132483
transport of citrate (cytosol to mitochondria) | citrate [mitochondria] → citrate [cytosol] | several | - | - | -
transport of citrate and PEP (cytosol to mitochondria) | citrate [mitochondria] + PEP [cytosol] ⇌ citrate [cytosol] + PEP [mitochondria] | several | - | Slc25a1 | 14598172
transport of citrate and isocitrate (cytosol to mitochondria) | citrate [cytosol] + isocitrate [mitochondria] ⇌ citrate [mitochondria] + isocitrate [cytosol] | several | - | Slc25a1 | 14598172
transport of citrate and malate (cytosol to mitochondria) | citrate [mitochondria] + H+ [mitochondria] + malate [cytosol] → citrate [cytosol] + H+ [cytosol] + malate [mitochondria] | several | - | Slc25a1 | 14598172, 18406340, 8132483, 16919238, 17173541
transport of cis-aconitate and citrate (cytosol to mitochondria) | cis-aconitate [cytosol] + citrate [mitochondria] ⇌ cis-aconitate [mitochondria] + citrate [cytosol] | several | - | Slc25a1 | 14598172
Mitochondrial Carrier (Mc) Tcdb:2.A.29.7.2 | cis-aconitate [mitochondria] + succinate [cytosol] ⇌ cis-aconitate [cytosol] + succinate [mitochondria] | several | - | Slc25a1 | 14598172, 16919238, 17173541, 18406340, 8132483
Mitochondrial Carrier (Mc) Tcdb:2.A.29.7.2 | cis-aconitate [mitochondria] + malate [cytosol] ⇌ cis-aconitate [cytosol] + malate [mitochondria] | several | - | Slc25a1 | 14598172, 16919238, 17173541, 18406340, 8132483
Mitochondrial Carrier (Mc) Tcdb:2.A.29.7.2 | cis-aconitate [mitochondria] + oxalate [cytosol] ⇌ cis-aconitate [cytosol] + oxalate [mitochondria] | several | - | Slc25a1 | 14598172, 16919238, 17173541, 18406340, 8132483
transport of cis-aconitate and isocitrate (cytosol to mitochondria) | cis-aconitate [cytosol] + isocitrate [mitochondria] ⇌ cis-aconitate [mitochondria] + isocitrate [cytosol] | several | - | Slc25a1 | 14598172
transport of cis-aconitate and PEP (cytosol to mitochondria) | cis-aconitate [mitochondria] + PEP [cytosol] ⇌ cis-aconitate [cytosol] + PEP [mitochondria] | several | - | Slc25a1 | 14598172
transport of cis-aconitate and succinate (cytosol to mitochondria) | cis-aconitate [cytosol] + H+ [cytosol] + succinate [mitochondria] → cis-aconitate [mitochondria] + H+ [mitochondria] + succinate [cytosol] | several | - | Slc25a1 | 14598172
Mitochondrial Carrier (Mc) Tcdb:2.A.29.7.2 | isocitrate [mitochondria] + succinate [cytosol] ⇌ isocitrate [cytosol] + succinate [mitochondria] | several | - | Slc25a1 | 14598172, 16919238, 17173541, 18406340, 8132483
Mitochondrial Carrier (Mc) Tcdb:2.A.29.7.2 | isocitrate [mitochondria] + oxalate [cytosol] ⇌ isocitrate [cytosol] + oxalate [mitochondria] | several | - | Slc25a1 | 14598172, 16919238, 17173541, 18406340, 8132483
transport of isocitrate and succinate (cytosol to mitochondria) | H+ [cytosol] + isocitrate [cytosol] + succinate [mitochondria] → H+ [mitochondria] + isocitrate [mitochondria] + succinate [cytosol] | several | - | Slc25a1 | 14598172
transport of isocitrate and PEP (cytosol to mitochondria) | isocitrate [mitochondria] + PEP [cytosol] ⇌ isocitrate [cytosol] + PEP [mitochondria] | several | - | Slc25a1 | 14598172
transport of isocitrate and malate (cytosol to mitochondria) | H+ [cytosol] + isocitrate [cytosol] + malate [mitochondria] → H+ [mitochondria] + isocitrate [mitochondria] + malate [cytosol] | several | - | Slc25a1 | 14598172
transport of fumarate and malate (cytosol to mitochondria) | fumarate [cytosol] + malate [mitochondria] ⇌ fumarate [mitochondria] + malate [cytosol] | several | - | Slc25a11 | 14598172, 17173541, 18406340, 10585886, 4424886, 4441366, 5099217, 8329439
transport of fumarate and succinate (cytosol to mitochondria) | fumarate [cytosol] + succinate [mitochondria] ⇌ fumarate [mitochondria] + succinate [cytosol] | several | - | Slc25a10 | 14598172, 17173541, 18406340, 10585886, 4424886, 4441366, 5099217, 8329439
transport of fumarate and thiosulfate (cytosol to mitochondria) | fumarate [cytosol] + thiosulfate [mitochondria] ⇌ fumarate [mitochondria] + thiosulfate [cytosol] | several | - | Slc25a10 | -
transport of fumarate and sulfite (cytosol to mitochondria) | fumarate [cytosol] + sulfite [mitochondria] ⇌ fumarate [mitochondria] + sulfite [cytosol] | several | - | Slc25a10 | -
transport of fumarate and sulfate (cytosol to mitochondria) | fumarate [cytosol] + sulfate [mitochondria] ⇌ fumarate [mitochondria] + sulfate [cytosol] | several | - | Slc25a10 | -
transport of sulfate (cytosol to extracellular) | 2 ATP [cytosol] + 2 H2O [cytosol] + sulfate [cytosol] → 2 ADP [cytosol] + 2 H+ [cytosol] + 2 Pi [cytosol] + sulfate [extracellular] | several | - | - | 15297262
transport of sulfate (cytosol to extracellular) | 2 Na+ [extracellular] + sulfate [extracellular] → 2 Na+ [cytosol] + sulfate [cytosol] | several | - | Slc13a1 or Slc13a4 | -
Active Transport | ATP [cytosol] + H2O [cytosol] + sulfate [cytosol] → ADP [cytosol] + H+ [cytosol] + Pi [cytosol] + sulfate [extracellular] | several | 4.1.3.6 | - | 15297262
transport of sulfate (cytosol to extracellular) | 3 Na+ [extracellular] + sulfate [extracellular] → 3 Na+ [cytosol] + sulfate [cytosol] | several | - | Slc13a1 | -
transport of succinate and sulfate (cytosol to mitochondria) | succinate [cytosol] + sulfate [mitochondria] ⇌ succinate [mitochondria] + sulfate [cytosol] | several | - | Slc25a10 | 14598172, 10585886, 4424886, 4441366, 5099217, 8329439
transport of succinate and sulfite (cytosol to mitochondria) | succinate [cytosol] + sulfite [mitochondria] ⇌ succinate [mitochondria] + sulfite [cytosol] | several | - | Slc25a10 | 14598172, 10585886, 4424886, 4441366, 5099217, 8329439
transport of citrate and succinate (cytosol to mitochondria) | citrate [cytosol] + H+ [cytosol] + succinate [mitochondria] → citrate [mitochondria] + H+ [mitochondria] + succinate [cytosol] | several | - | Slc25a1 | 14598172
transport of succinate (cytosol to mitochondria) | Pi [mitochondria] + succinate [cytosol] → Pi [cytosol] + succinate [mitochondria] | several | - | Slc25a10 | 14598172, 10585886, 4424886, 4441366, 5099217, 8329439
transport of succinate (cytosol to peroxisome) | succinate [cytosol] ⇌ succinate [peroxisome] | several | - | Pxmp2 | 19352492
succinate transport via proton symport | 2 H+ [cytosol] + succinate [cytosol] → 2 H+ [extracellular] + succinate [extracellular] | several | - | Slc16a1 | 32946811, 35363247
transport of succinate (cytosol to extracellular) | 3 Na+ [extracellular] + succinate [extracellular] → 3 Na+ [cytosol] + succinate [cytosol] | several | - | Slc13a3 | 12739168, 12915942
transport of succinate (cytosol to extracellular) | 2 Na+ [extracellular] + succinate [extracellular] → 2 Na+ [cytosol] + succinate [cytosol] | several | - | Slc13a2 | -
transport of succinate (cytosol to extracellular) | Na+ [extracellular] + succinate [extracellular] → Na+ [cytosol] + succinate [cytosol] | several | - | Slc13a2 | -
transport of sulfite (cytosol to extracellular) | Na+ [cytosol] + sulfite [cytosol] ⇌ Na+ [extracellular] + sulfite [extracellular] | several | - | - | -
Transport of Methylmalonate, Antiport with Sulphite | methylmalonate [cytosol] + sulfite [extracellular] ⇌ methylmalonate [extracellular] + sulfite [cytosol] | several | - | - | 18213522
Transport of Methylmalonate, Antiport with Sulphate | methylmalonate [cytosol] + sulfate [extracellular] ⇌ methylmalonate [extracellular] + sulfate [cytosol] | several | - | - | 18213522
Transport of Methylmalonate, Antiport with Thio-Sulphate | methylmalonate [cytosol] + thiosulfate [extracellular] ⇌ methylmalonate [extracellular] + thiosulfate [cytosol] | several | - | - | 18213522
Transport of Methylmalonate, Antiport with Phsophate | methylmalonate [cytosol] + Pi [extracellular] ⇌ methylmalonate [extracellular] + Pi [cytosol] | several | - | - | 18213522
transport of malate and thiosulfate (cytosol to mitochondria) | malate [cytosol] + thiosulfate [mitochondria] ⇌ malate [mitochondria] + thiosulfate [cytosol] | several | - | Slc25a10 | -
transport of malate and OAA (cytosol to mitochondria) | malate [mitochondria] + OAA [cytosol] → malate [cytosol] + OAA [mitochondria] | several | - | - | -
transport of malate (cytosol to mitochondria) | malate [cytosol] + Pi [mitochondria] → malate [mitochondria] + Pi [cytosol] | several | - | Slc25a10 | 14598172, 10585886, 4424886, 4441366, 5099217, 8329439
transport of malate and sulfate (cytosol to mitochondria) | malate [cytosol] + sulfate [mitochondria] ⇌ malate [mitochondria] + sulfate [cytosol] | several | - | Slc25a10 | 14598172, 10585886, 4424886, 4441366, 5099217, 8329439
transport of malate and sulfite (cytosol to mitochondria) | malate [cytosol] + sulfite [mitochondria] ⇌ malate [mitochondria] + sulfite [cytosol] | several | - | Slc25a10 | 14598172, 10585886, 4424886, 4441366, 5099217, 8329439
transport of cis-aconitate and malate (cytosol to mitochondria) | cis-aconitate [cytosol] + H+ [cytosol] + malate [mitochondria] → cis-aconitate [mitochondria] + H+ [mitochondria] + malate [cytosol] | several | - | Slc25a1 | 14598172
Transport Reaction for Malate | malate [peroxisome] ⇌ malate [cytosol] | several | - | Pxmp2 | 17173541, 19352492
Transport of L-Malate | malate [extracellular] ⇌ malate [cytosol] | several | - | - | -
sulfite:ferricytochrome-c oxidoreductase | 2 ferricytochrome C [mitochondria] + H2O [cytosol] + sulfite [cytosol] → 2 ferrocytochrome C [mitochondria] + 2 H+ [cytosol] + sulfate [cytosol] | several | 1.8.2.1 | Suox | 17459792
transport of malonate and sulfate (cytosol to mitochondria) | malonate [cytosol] + sulfate [mitochondria] ⇌ malonate [mitochondria] + sulfate [cytosol] | several | - | Slc25a10 | 14598172, 10585886, 4424886, 4441366, 5099217, 8329439
transport of malonate and sulfite (cytosol to mitochondria) | malonate [cytosol] + sulfite [mitochondria] ⇌ malonate [mitochondria] + sulfite [cytosol] | several | - | Slc25a10 | 14598172, 10585886, 4424886, 4441366, 5099217, 8329439
transport of chloride and sulfate (cytosol to extracellular) | chloride [extracellular] + 2 sulfate [cytosol] → chloride [cytosol] + 2 sulfate [extracellular] | several | - | Slc26a6 | -
transport of oxalate and sulfate (cytosol to extracellular) | oxalate [cytosol] + 2 sulfate [extracellular] → oxalate [extracellular] + 2 sulfate [cytosol] | several | - | Slc26a6 | -
transport of sulfate (cytosol to lysosome) | sulfate [cytosol] ⇌ sulfate [lysosome] | several | - | - | -
Transport of 5-Hydroxyindoleacetate | 5-hydroxyindoleacetate [extracellular] + sulfate [cytosol] ⇌ 5-hydroxyindoleacetate [cytosol] + sulfate [extracellular] | several | - | Slc4a1 | -
transport of sulfate (cytosol to extracellular) | 2 H+ [extracellular] + sulfate [extracellular] → 2 H+ [cytosol] + sulfate [cytosol] | several | - | Slc26a1 or Slc26a2 | -
transport of sulfate (cytosol to endoplasmic reticulum) | sulfate [endoplasmic reticulum] ⇌ sulfate [cytosol] | several | - | - | -
Transport of Quinolinic Acid | quinolinate [extracellular] + sulfate [cytosol] ⇌ quinolinate [cytosol] + sulfate [extracellular] | several | - | Slc22a6 | -
transport of isocitrate and oxalate (cytosol to mitochondria) | H+ [cytosol] + isocitrate [cytosol] + oxalate [mitochondria] → H+ [mitochondria] + isocitrate [mitochondria] + oxalate [cytosol] | several | - | Slc25a1 | 14598172
transport of oxalate (cytosol to mitochondria) | oxalate [cytosol] + Pi [mitochondria] → oxalate [mitochondria] + Pi [cytosol] | several | - | Slc25a10 | 14598172, 10585886, 4424886, 4441366, 5099217, 8329439
transport of citrate and oxalate (cytosol to mitochondria) | citrate [cytosol] + H+ [cytosol] + oxalate [mitochondria] → citrate [mitochondria] + H+ [mitochondria] + oxalate [cytosol] | several | - | Slc25a1 | 14598172
transport of chloride and oxalate (cytosol to extracellular) | 2 chloride [extracellular] + oxalate [cytosol] → 2 chloride [cytosol] + oxalate [extracellular] | several | - | Slc26a6 | -
transport of cis-aconitate and oxalate (cytosol to mitochondria) | cis-aconitate [cytosol] + H+ [cytosol] + oxalate [mitochondria] → cis-aconitate [mitochondria] + H+ [mitochondria] + oxalate [cytosol] | several | - | - | 14598172
transport of isocitrate (cytosol to peroxisome) | isocitrate [cytosol] ⇌ isocitrate [peroxisome] | several | - | Pxmp2 | 19352492
Transport of Isocitrate | isocitrate [extracellular] ⇌ isocitrate [cytosol] | several | - | - | -
Transport of Cis-Aconitate, Extracellular | cis-aconitate [cytosol] + 3 Na+ [cytosol] ⇌ cis-aconitate [extracellular] + 3 Na+ [extracellular] | several | - | - | -
transport of HCO3- and Na+ (cytosol to extracellular) | 2 HCO3- [cytosol] + Na+ [cytosol] → 2 HCO3- [extracellular] + Na+ [extracellular] | several | - | Slc4a7 or Slc4a4 or Slc4a9 or Slc4a5 | -
transport of HCO3- and Na+ (cytosol to extracellular) | 3 HCO3- [cytosol] + Na+ [cytosol] → 3 HCO3- [extracellular] + Na+ [extracellular] | several | - | Slc4a7 or Slc4a4 or Slc4a9 or Slc4a5 | -
transport of leukotriene C4 (cytosol to extracellular) | HCO3- [cytosol] + leukotriene C4 [extracellular] → HCO3- [extracellular] + leukotriene C4 [cytosol] | several | - | Slco1b2 | -
transport of leukotriene C4 (cytosol to extracellular) | leukotriene C4 [cytosol] → leukotriene C4 [extracellular] | several | - | Abcc1 | 2753893, 10064732
Leukotriene Transport by ABCa8 | ATP [cytosol] + H2O [cytosol] + leukotriene C4 [extracellular] → ADP [cytosol] + H+ [cytosol] + leukotriene C4 [cytosol] + Pi [cytosol] | several | - | Abca8b | -
transport of bilirubin (cytosol to extracellular) | bilirubin [extracellular] + HCO3- [cytosol] → bilirubin [cytosol] + HCO3- [extracellular] | several | - | Slco1b2 | -
transport of cholate (cytosol to extracellular) | cholate [extracellular] + HCO3- [cytosol] → cholate [cytosol] + HCO3- [extracellular] | several | - | Slco1a1 or Slco1a4 or Slco1a5 or Slco1b2 | -
transport of cholate (cytosol to endoplasmic reticulum) | cholate [cytosol] ⇌ cholate [endoplasmic reticulum] | several | - | - | 15975683
transport of cholate (cytosol to extracellular) | ATP [cytosol] + cholate [cytosol] + H2O [cytosol] → ADP [cytosol] + cholate [extracellular] + H+ [cytosol] + Pi [cytosol] | several | - | Abcb11 or Abcc3 | -
transport of cholate (cytosol to extracellular) | cholate [extracellular] + 2 Na+ [extracellular] → cholate [cytosol] + 2 Na+ [cytosol] | several | - | Slc10a1 or Slc10a2 | -
transport of dehydroepiandrosterone sulfate (cytosol to extracellular) | dehydroepiandrosterone sulfate [extracellular] + HCO3- [cytosol] → dehydroepiandrosterone sulfate [cytosol] + HCO3- [extracellular] | several | - | Slco1a1 or Slco1a4 or Slco1a5 or Slco1b2 or Slco2b1 | -
transport of glycocholate (cytosol to extracellular) | glycocholate [extracellular] + HCO3- [cytosol] → glycocholate [cytosol] + HCO3- [extracellular] | several | - | Slco1a1 or Slco1a4 or Slco1a5 or Slco1b2 | -
Bile Acid Intracellular Transport | glycocholate [extracellular] ⇌ glycocholate [cytosol] | several | 2.4.1.88 | - | -
Bile Acid Intracellular Transport | glycocholate [peroxisome] ⇌ glycocholate [cytosol] | several | - | - | -
transport of glycocholate and lepidimoide (cytosol to extracellular) | glycocholate [cytosol] + lepidimoide [cytosol] ⇌ glycocholate [extracellular] + lepidimoide [extracellular] | several | - | Slc10a1 | 15975683
transport of glycochenodeoxycholate and lepidimoide (cytosol to extracellular) | glycochenodeoxycholate [cytosol] + lepidimoide [cytosol] ⇌ glycochenodeoxycholate [extracellular] + lepidimoide [extracellular] | several | - | - | -
Bile Acid Intracellular Transport | glycochenodeoxycholate [extracellular] ⇌ glycochenodeoxycholate [cytosol] | several | 1.14.19.1 | - | -
Bile Acid Intracellular Transport | glycochenodeoxycholate [peroxisome] ⇌ glycochenodeoxycholate [cytosol] | several | 1.14.19.1 | - | -
transport of prostaglandin D2 (cytosol to extracellular) | HCO3- [cytosol] + prostaglandin D2 [extracellular] → HCO3- [extracellular] + prostaglandin D2 [cytosol] | several | - | Slco2a1 | -
transport of prostaglandin D2 (cytosol to endoplasmic reticulum) | prostaglandin D2 [cytosol] ⇌ prostaglandin D2 [endoplasmic reticulum] | several | - | - | -
transport of prostaglandin E1 (cytosol to extracellular) | HCO3- [cytosol] + prostaglandin E1 [extracellular] → HCO3- [extracellular] + prostaglandin E1 [cytosol] | several | - | Slco2a1 | -
transport of prostaglandin E1 (cytosol to extracellular) | ATP [cytosol] + H2O [cytosol] + prostaglandin E1 [cytosol] → ADP [cytosol] + H+ [cytosol] + Pi [cytosol] + prostaglandin E1 [extracellular] | several | - | Abcc4 | -
transport of prostaglandin E1 (cytosol to extracellular) | prostaglandin E1 [extracellular] → prostaglandin E1 [cytosol] | several | - | Slco2a1 or Slco3a1 | 12883891, 12856180, 11023036, 1554704, 18021224, 4553030, 793184, 8725559, 8781017, 12739169
transport of prostaglandin H2 (cytosol to extracellular) | HCO3- [cytosol] + prostaglandin H2 [extracellular] → HCO3- [extracellular] + prostaglandin H2 [cytosol] | several | - | Slco2a1 | -
transport of prostaglandin H2 (cytosol to endoplasmic reticulum) | prostaglandin H2 [cytosol] ⇌ prostaglandin H2 [endoplasmic reticulum] | several | - | - | -
transport of prostaglandin H2 (cytosol to extracellular) | prostaglandin H2 [cytosol] ⇌ prostaglandin H2 [extracellular] | several | - | Slc22a19 | 12883891, 12856180, 11023036, 1554704, 18021224, 4553030, 793184, 8725559, 8781017, 12739169
transport of prostaglandin I2 (cytosol to extracellular) | HCO3- [cytosol] + prostaglandin I2 [extracellular] → HCO3- [extracellular] + prostaglandin I2 [cytosol] | several | - | - | -
transport of prostaglandin I2 (cytosol to endoplasmic reticulum) | prostaglandin I2 [cytosol] ⇌ prostaglandin I2 [endoplasmic reticulum] | several | - | - | -
transport of prostaglandin I2 (cytosol to extracellular) | prostaglandin I2 [cytosol] ⇌ prostaglandin I2 [extracellular] | several | - | Slc22a19 | 12883891, 12856180, 11023036, 1554704, 18021224, 4553030, 793184, 8725559, 8781017, 12739169
Transport by OATP1B Carriers into Extracellular Space | coproporphyrin I [extracellular] + HCO3- [cytosol] → coproporphyrin I [cytosol] + HCO3- [extracellular] | several | - | Slco1b2 | 26383540
transport of coproporphyrin I (cytosol to extracellular) | coproporphyrin I [cytosol] ⇌ coproporphyrin I [extracellular] | several | - | - | -
Transport by Atb Binding Cassette Transporter ABCc2 into Extracellular Space | ATP [cytosol] + coproporphyrin I [cytosol] + H2O [cytosol] → ADP [cytosol] + coproporphyrin I [extracellular] + H+ [cytosol] + Pi [cytosol] | several | 7.6.2.2 | Abcc2 | 19656454
Transport by OATP1B Carriers into Extracellular Space | coproporphyrin III [extracellular] + HCO3- [cytosol] → coproporphyrin III [cytosol] + HCO3- [extracellular] | several | 7.6.2.2 | Slco1b2 or Slco2b1 | 26383540
transport of coproporphyrin III (cytosol to extracellular) | coproporphyrin III [cytosol] ⇌ coproporphyrin III [extracellular] | several | - | - | -
Transport by Atb Binding Cassette Transporter ABCc2 into Extracellular Space | ATP [cytosol] + coproporphyrin III [cytosol] + H2O [cytosol] → ADP [cytosol] + coproporphyrin III [extracellular] + H+ [cytosol] + Pi [cytosol] | several | - | Abcc2 or Abcb6 | 19656454, 25573285
transport of malonate (cytosol to extracellular) | malonate [cytosol] ⇌ malonate [extracellular] | several | - | - | -
transport of chloride and hydroxide (cytosol to extracellular) | 2 chloride [extracellular] + hydroxide [cytosol] → 2 chloride [cytosol] + hydroxide [extracellular] | several | - | Slc26a6 | -
transport of 5-formyl-THF and hydroxide (cytosol to extracellular) | 5-formyl-THF [cytosol] + hydroxide [extracellular] ⇌ 5-formyl-THF [extracellular] + hydroxide [cytosol] | several | - | Slc19a1 | 9602167
5-Formyltetrahydrofolate Transport via Anion Antiport | 5-formyl-THF [extracellular] + H2O [cytosol] ⇌ 5-formyl-THF [cytosol] + H2O [extracellular] | several | - | Slc19a1 | 11375437, 14770311
transport of 5-methyl-THF and hydroxide (cytosol to extracellular) | 5-methyl-THF [cytosol] + hydroxide [extracellular] ⇌ 5-methyl-THF [extracellular] + hydroxide [cytosol] | several | - | Slc19a1 | 9602167
5-Methyltetrahydrofolate Transport via Anion Antiport | 5-methyl-THF [extracellular] + H2O [cytosol] ⇌ 5-methyl-THF [cytosol] + H2O [extracellular] | several | - | Slc19a1 | 11375437, 14770311
transport of 5-methyl-THF (cytosol to extracellular) | 5-methyl-THF [cytosol] ⇌ 5-methyl-THF [extracellular] | several | - | Folr1 or Folr2 | -
transport of hydroxide and THF (cytosol to extracellular) | hydroxide [extracellular] + THF [cytosol] ⇌ hydroxide [cytosol] + THF [extracellular] | several | - | Slc19a1 | 9602167
transport of hydroxide and thiamin-P (cytosol to extracellular) | hydroxide [cytosol] + thiamin-P [extracellular] ⇌ hydroxide [extracellular] + thiamin-P [cytosol] | several | - | Slc19a1 | 9602167
transport of hydroxide and thiamin-PPP (cytosol to extracellular) | 3 hydroxide [extracellular] + thiamin-PPP [cytosol] → 3 hydroxide [cytosol] + thiamin-PPP [extracellular] | several | - | Slc19a1 | 9602167
Hydroxyprogesterone Transport, Antiport | 20alpha-hydroxy-4-pregnen-3-one [extracellular] + hydroxide [cytosol] ⇌ 20alpha-hydroxy-4-pregnen-3-one [cytosol] + hydroxide [extracellular] | several | - | - | 17687501
transport of 20alpha-hydroxy-4-pregnen-3-one (cytosol to extracellular) | 20alpha-hydroxy-4-pregnen-3-one [cytosol] ⇌ 20alpha-hydroxy-4-pregnen-3-one [extracellular] | several | - | - | -
Hydroxyprogesterone Transport, Active | 20alpha-hydroxy-4-pregnen-3-one [extracellular] + ATP [cytosol] + H2O [cytosol] + Na+ [extracellular] → 20alpha-hydroxy-4-pregnen-3-one [cytosol] + ADP [cytosol] + H+ [cytosol] + Na+ [cytosol] + Pi [cytosol] | several | - | - | 14980004
Transport by Rfc into Extracellular Space | 5,10-methylene-THF [extracellular] + hydroxide [cytosol] ⇌ 5,10-methylene-THF [cytosol] + hydroxide [extracellular] | several | - | Slc19a1 | 12852262
transport of 5,10-methylene-THF (cytosol to mitochondria) | 5,10-methylene-THF [cytosol] ⇌ 5,10-methylene-THF [mitochondria] | several | - | - | -
Transport by ABCa11 into Extracellular Space | 5,10-methylene-THF [cytosol] + ATP [cytosol] + H2O [cytosol] → 5,10-methylene-THF [extracellular] + ADP [cytosol] + H+ [cytosol] + Pi [cytosol] | several | - | Abcb4 or Abcc2 or Abcc1 or Abcc5 or Abcg2 or Abcc4 | 21568705
Transport by Pcet into Extracellular Space | 5,10-methylene-THF [extracellular] + H+ [extracellular] → 5,10-methylene-THF [cytosol] + H+ [cytosol] | several | - | Slc46a1 | 24653705, 23609145
Transport by Folr into Extracellular Space | 5,10-methylene-THF [extracellular] → 5,10-methylene-THF [cytosol] | several | 7.6.2.2 | Folr1 or Folr2 | 21568705
Thiamine Monophosphate Transport in via Anion Antiport | H2O [cytosol] + thiamin-P [extracellular] ⇌ H2O [extracellular] + thiamin-P [cytosol] | several | - | Slc19a1 | 10542220, 14770311
Thiamine Monophosphate Transport (Passive - Red Blood Cell) | thiamin-P [extracellular] ⇌ thiamin-P [cytosol] | several | - | - | 21749716
Antiport of thiamine-diphosphate and thiamine-phosphate | thiamin-P [cytosol] + thiamin-PP [mitochondria] ⇌ thiamin-P [mitochondria] + thiamin-PP [cytosol] | several | - | Slc25a19 | 17035501
Antiport of thiamine-phosphate and dATP | dATP [cytosol] + thiamin-P [mitochondria] ⇌ dATP [mitochondria] + thiamin-P [cytosol] | several | - | Slc25a19 | 17035501
Antiport of thiamine-diphosphate and dATP | dATP [cytosol] + thiamin-PP [mitochondria] ⇌ dATP [mitochondria] + thiamin-PP [cytosol] | several | - | Slc25a19 | 17035501
Tetrahydrofolate Transport via Anion Antiport | H2O [cytosol] + THF [extracellular] ⇌ H2O [extracellular] + THF [cytosol] | several | - | Slc19a1 | 11375437, 14770311
transport of THF (cytosol to mitochondria) | THF [cytosol] ⇌ THF [mitochondria] | several | - | - | -
transport of THF (cytosol to lysosome) | THF [cytosol] ⇌ THF [lysosome] | several | - | - | -
Bile Acid Intracellular Transport | taurocholate [extracellular] ⇌ taurocholate [cytosol] | several | 6.2.1.5 | - | -
Bile Acid Intracellular Transport | taurocholate [peroxisome] ⇌ taurocholate [cytosol] | several | 3.2.1.26 | - | -
transport of prostaglandin G2 (cytosol to endoplasmic reticulum) | prostaglandin G2 [cytosol] ⇌ prostaglandin G2 [endoplasmic reticulum] | several | - | - | -
transport of prostaglandin G2 (cytosol to extracellular) | prostaglandin G2 [cytosol] ⇌ prostaglandin G2 [extracellular] | several | - | Slc22a19 | 12883891, 12856180, 11023036, 1554704, 18021224, 4553030, 793184, 8725559, 8781017, 12739169
transport of prostaglandin F2beta (cytosol to extracellular) | prostaglandin F2beta [cytosol] ⇌ prostaglandin F2beta [extracellular] | several | - | Slc22a19 | 12883891, 12856180, 11023036, 1554704, 18021224, 4553030, 793184, 8725559, 8781017, 12739169
transport of prostaglandin F1alpha (cytosol to extracellular) | prostaglandin F1alpha [cytosol] ⇌ prostaglandin F1alpha [extracellular] | several | - | Slc22a19 | 12883891, 12856180, 11023036, 1554704, 18021224, 4553030, 793184, 8725559, 8781017, 12739169
transport of prostaglandin E3 (cytosol to extracellular) | prostaglandin E3 [cytosol] ⇌ prostaglandin E3 [extracellular] | several | - | - | 12883891, 12856180, 11023036, 1554704, 18021224, 4553030, 793184, 8725559, 8781017, 12739169
Transport of Prostaglandin E3, Lactate Antiport | L-lactate [extracellular] + prostaglandin E3 [cytosol] ⇌ L-lactate [cytosol] + prostaglandin E3 [extracellular] | several | - | - | 11997326
Transport of L-Lactate via Diffusion, Mitochondrial | L-lactate [cytosol] → L-lactate [mitochondria] | several | 2.3.1.21 | - | 12096044, 16126913, 9733774
transport of L-lactate (cytosol to mitochondria) | H+ [cytosol] + L-lactate [cytosol] ⇌ H+ [mitochondria] + L-lactate [mitochondria] | several | - | Slc16a1 | 12811560, 18305372
transport of L-lactate (cytosol to peroxisome) | H+ [cytosol] + L-lactate [cytosol] ⇌ H+ [peroxisome] + L-lactate [peroxisome] | several | - | Slc16a1 | 12739169, 18305372
Lactate Transport | L-lactate [peroxisome] → L-lactate [cytosol] | several | - | Pxmp2 | 17173541, 19352492
transport of L-lactate (cytosol to extracellular) | H+ [extracellular] + L-lactate [extracellular] ⇌ H+ [cytosol] + L-lactate [cytosol] | several | - | Slc16a8 or Slc16a7 or Slc16a3 or Slc16a1 or Slc16a4 or Slc16a5 | 12739169, 18305372, 11101640, 23935841, 31719150
transport of L-lactate and pyruvate (cytosol to extracellular) | L-lactate [cytosol] + pyruvate [extracellular] ⇌ L-lactate [extracellular] + pyruvate [cytosol] | several | - | Slc16a8 or Slc16a7 or Slc16a3 or Slc16a1 or Slc16a4 or Slc16a5 | 12739169
transport of formate and L-lactate (cytosol to extracellular) | formate [extracellular] + L-lactate [cytosol] ⇌ formate [cytosol] + L-lactate [extracellular] | several | - | Slc16a8 or Slc16a7 or Slc16a3 or Slc16a1 or Slc16a4 or Slc16a5 | 12739169
transport of formate (cytosol to endoplasmic reticulum) | formate [cytosol] ⇌ formate [endoplasmic reticulum] | several | - | Slc19a1 | 11300510, 16171773, 18288723, 3768436, 911815
transport of formate (cytosol to mitochondria) | formate [cytosol] ⇌ formate [mitochondria] | several | - | Slc19a1 | 11300510, 16171773, 18288723, 3768436, 911815
transport of formate and pyruvate (cytosol to extracellular) | formate [cytosol] + pyruvate [extracellular] ⇌ formate [extracellular] + pyruvate [cytosol] | several | - | Slc16a8 or Slc16a7 or Slc16a1 or Slc16a4 or Slc16a5 | 12739169
transport of formate and propanoate (cytosol to extracellular) | formate [cytosol] + propanoate [extracellular] ⇌ formate [extracellular] + propanoate [cytosol] | several | - | Slc16a1 or Slc16a4 or Slc16a5 | 12739169
transport of butyrate and formate (cytosol to extracellular) | butyrate [cytosol] + formate [extracellular] ⇌ butyrate [extracellular] + formate [cytosol] | several | - | Slc16a4 or Slc16a5 | 12739169
transport of butyrate and propanoate (cytosol to extracellular) | butyrate [cytosol] + propanoate [extracellular] ⇌ butyrate [extracellular] + propanoate [cytosol] | several | - | Slc16a7 or Slc16a1 or Slc16a4 or Slc16a5 | 12739169
transport of butyrate and L-lactate (cytosol to extracellular) | butyrate [extracellular] + L-lactate [cytosol] ⇌ butyrate [cytosol] + L-lactate [extracellular] | several | - | Slc16a8 or Slc16a7 or Slc16a3 or Slc16a1 or Slc16a4 or Slc16a5 | 12739169
transport of butyrate and retinoate (cytosol to extracellular) | butyrate [cytosol] + retinoate [extracellular] ⇌ butyrate [extracellular] + retinoate [cytosol] | several | - | Slc16a4 or Slc16a5 | 12739169
Butyrate Transport by Smct1 | butyrate [extracellular] + Na+ [extracellular] ⇌ butyrate [cytosol] + Na+ [cytosol] | several | - | Slc5a8 | -
Butyrate Transport via Proton Symport, Reversible | butyrate [extracellular] + H+ [extracellular] ⇌ butyrate [cytosol] + H+ [cytosol] | several | - | Slc16a1 | 10510291, 11827462, 12739169, 7835905, 8476015, 9508842, 9649795, 9824713
transport of formate and retinoate (cytosol to extracellular) | formate [cytosol] + retinoate [extracellular] ⇌ formate [extracellular] + retinoate [cytosol] | several | - | Slc16a4 or Slc16a5 | 12739169
transport of propanoate and retinoate (cytosol to extracellular) | propanoate [cytosol] + retinoate [extracellular] ⇌ propanoate [extracellular] + retinoate [cytosol] | several | - | Slc16a8 or Slc16a4 or Slc16a5 | 12739169
Propionate Transport, Diffusion | propanoate [extracellular] → propanoate [cytosol] | several | - | - | 8135845
Propionate Transport, Diffusion | propanoate [cytosol] → propanoate [mitochondria] | several | - | - | 8135845
transport of propanoate and pyruvate (cytosol to extracellular) | propanoate [cytosol] + pyruvate [extracellular] ⇌ propanoate [extracellular] + pyruvate [cytosol] | several | - | Slc16a8 or Slc16a7 or Slc16a3 or Slc16a1 or Slc16a4 or Slc16a5 | 12739169
transport of L-lactate and propanoate (cytosol to extracellular) | L-lactate [cytosol] + propanoate [extracellular] ⇌ L-lactate [extracellular] + propanoate [cytosol] | several | - | Slc16a8 or Slc16a7 or Slc16a3 or Slc16a1 or Slc16a4 or Slc16a5 | 12739169
transport of L-lactate and retinoate (cytosol to extracellular) | L-lactate [cytosol] + retinoate [extracellular] ⇌ L-lactate [extracellular] + retinoate [cytosol] | several | - | Slc16a8 or Slc16a7 or Slc16a3 or Slc16a1 or Slc16a4 or Slc16a5 | 12739169
transport of L-lactate (cytosol to extracellular) | L-lactate [extracellular] + Na+ [extracellular] → L-lactate [cytosol] + Na+ [cytosol] | several | - | Slc5a8 | -
transport of L-lactate and urate (cytosol to extracellular) | L-lactate [cytosol] + urate [extracellular] → L-lactate [extracellular] + urate [cytosol] | several | - | Slc22a12 | -
Transport of 15-Keto-Prostaglandin F2A, Lactate Antiport | 15-keto-prostaglandin F2alpha [cytosol] + L-lactate [extracellular] ⇌ 15-keto-prostaglandin F2alpha [extracellular] + L-lactate [cytosol] | several | 3.1.1.4 | - | 11997326
Transport of Prostaglandin A2, Lactate Antiport | L-lactate [extracellular] + prostaglandin A2 [cytosol] ⇌ L-lactate [cytosol] + prostaglandin A2 [extracellular] | several | - | - | 11997326
Transport of Prostaglandin J2, Lactate Antiport | L-lactate [extracellular] + prostaglandin J2 [cytosol] ⇌ L-lactate [cytosol] + prostaglandin J2 [extracellular] | several | - | - | 11997326
Transport of 6-Oxo-Prostaglandin F1Alpha, Lactate Antiport | 6-oxo-prostaglandin F1alpha [cytosol] + L-lactate [extracellular] ⇌ 6-oxo-prostaglandin F1alpha [extracellular] + L-lactate [cytosol] | several | - | - | 11997326
Transport of 15-Deoxy-Pgd2, Antiport with Lactate | 15-deoxy-delta-12,14-PGD2 [cytosol] + L-lactate [extracellular] ⇌ 15-deoxy-delta-12,14-PGD2 [extracellular] + L-lactate [cytosol] | several | - | - | 11997326
Transport of Prostaglandin J2, Diffusion | prostaglandin J2 [cytosol] ⇌ prostaglandin J2 [extracellular] | several | - | - | -
transport of prostaglandin A2 (cytosol to extracellular) | prostaglandin A2 [cytosol] ⇌ prostaglandin A2 [extracellular] | several | - | - | 12883891, 12856180, 11023036, 1554704, 18021224, 4553030, 793184, 8725559, 8781017, 12739169
transport of urate (cytosol to extracellular) | ATP [cytosol] + H2O [cytosol] + urate [cytosol] → ADP [cytosol] + H+ [cytosol] + Pi [cytosol] + urate [extracellular] | several | - | Abcc4 | 16586096
transport of urate (cytosol to extracellular) | urate [extracellular] → urate [cytosol] | several | - | Slc2a9 | -
transport of retinoate (cytosol to extracellular) | retinoate [cytosol] ⇌ retinoate [extracellular] | several | - | - | -
transport of retinoate (cytosol to endoplasmic reticulum) | retinoate [cytosol] → retinoate [endoplasmic reticulum] | several | - | - | -
Propionate Transport by Smct1 | Na+ [extracellular] + propanoate [extracellular] ⇌ Na+ [cytosol] + propanoate [cytosol] | several | - | Slc5a8 | -
Pyruvate Transport by Smct1 | Na+ [extracellular] + pyruvate [extracellular] ⇌ Na+ [cytosol] + pyruvate [cytosol] | several | - | Slc5a8 | -
transport of chloride and formate (cytosol to extracellular) | chloride [extracellular] + 2 formate [cytosol] → chloride [cytosol] + 2 formate [extracellular] | several | - | Slc26a4 | -
transport of chloride and formate (cytosol to extracellular) | 2 chloride [extracellular] + formate [cytosol] → 2 chloride [cytosol] + formate [extracellular] | several | - | Slc26a6 | -
transport of formate (cytosol to nucleus) | formate [cytosol] ⇌ formate [nucleus] | several | - | - | -
Transport of Prostaglandin E3, Intracellular | prostaglandin E3 [nucleus] ⇌ prostaglandin E3 [cytosol] | several | - | - | -
transport of prostaglandin D3 (cytosol to extracellular) | prostaglandin D3 [cytosol] ⇌ prostaglandin D3 [extracellular] | several | - | Slc22a19 | 12883891, 12856180, 11023036, 1554704, 18021224, 4553030, 793184, 8725559, 8781017, 12739169
transport of arachidonate (cytosol to extracellular) | arachidonate [extracellular] + Na+ [extracellular] → arachidonate [cytosol] + Na+ [cytosol] | several | 6.2.1.- | Slc27a6 or Slc27a1 or Slc27a3 or Slc27a4 | -
Arachidonate (N-C18:1) Transport by FATP | arachidonate [extracellular] + ATP [cytosol] + CoA [cytosol] → AMP [cytosol] + arachidonoyl-CoA [cytosol] + PPi [cytosol] | several | - | Slc27a1 or Slc27a4 | -
Fatty Acid Intracellular Transport | arachidonoyl-CoA [cytosol] ⇌ arachidonoyl-CoA [peroxisome] | several | 2.3.1.21 | - | -
transport of arachidonyl-CoA (cytosol to peroxisome) | arachidonoyl-CoA [cytosol] + ATP [cytosol] + H2O [cytosol] → ADP [cytosol] + arachidonoyl-CoA [peroxisome] + H+ [cytosol] + Pi [cytosol] | several | - | Idh3g or Pdzd4 or Abcd1 or Pnck or Bcap31 | 18619829
transport of chloride (cytosol to extracellular) | 2 chloride [extracellular] + Na+ [extracellular] + NH4+ [extracellular] → 2 chloride [cytosol] + Na+ [cytosol] + NH4+ [cytosol] | several | - | Slc12a2 or Slc12a1 | -
transport of chloride (cytosol to extracellular) | chloride [extracellular] + NH4+ [extracellular] → chloride [cytosol] + NH4+ [cytosol] | several | - | Slc12a7 or Slc12a4 or Slc12a6 | -
transport of chloride and iodide (cytosol to extracellular) | chloride [extracellular] + iodide [cytosol] → chloride [cytosol] + iodide [extracellular] | several | - | Slc26a4 | 15155570, 18565999
transport of iodide (cytosol to extracellular) | iodide [extracellular] + 2 Na+ [extracellular] → iodide [cytosol] + 2 Na+ [cytosol] | several | - | Slc5a5 | 9341168, 12488351
transport of iodide (cytosol to endoplasmic reticulum) | iodide [cytosol] ⇌ iodide [endoplasmic reticulum] | several | - | - | -
transport of iodide (cytosol to extracellular) | iodide [cytosol] → iodide [extracellular] | several | - | Slc5a8 | -
Transport of Guanidinoacetic Acid | chloride [extracellular] + guanidinoacetate [extracellular] + 2 Na+ [extracellular] → chloride [cytosol] + guanidinoacetate [cytosol] + 2 Na+ [cytosol] | several | - | - | -
Transport of Guanidinoacetic Acid | guanidinoacetate [extracellular] ⇌ guanidinoacetate [cytosol] | several | - | - | -
transport of beta-alanine and chloride (cytosol to extracellular) | beta-alanine [extracellular] + chloride [extracellular] + 2 Na+ [extracellular] → beta-alanine [cytosol] + chloride [cytosol] + 2 Na+ [cytosol] | several | - | Slc6a6 or Slc6a14 | -